Organism: Thermosinus thermophiluss DSM 23256. Proteins placed by automatic annotation (unreviewed entries).

Sub-pathway: 7,8-dihydroneopterin triphosphate from GTP
Step 1 of 1: GTP cyclohydrolase I (EC 3.5.4.16). Genes: folE2 (SAMN05660235_00366, A0A1G7I683)
  GTP + H2O = 7,8-dihydroneopterin 3'-triphosphate + formate + H(+) [RHEA:17473]

Pathway: 7,8-dihydroneopterin triphosphate biosynthesis (cofactor biosynthesis) in Thermosinus thermophiluss DSM 23256.
